Phenylalanine metabolism - Tetrapisispora phaffii
KEGG pathway tpf00360
Organism: Tetrapisispora phaffii (Eukaryotes > Fungi > Ascomycetes > Saccharomycetes)
The steps and any description are KEGG's general ones. This genome's genes are matched to them by orthology.
Class: Metabolism > Amino acid metabolism

Reactions:
Phenylpyruvate <=> L-Phenylalanine. L-Phenylalanine + 2-Oxoglutarate <=> Phenylpyruvate + L-Glutamate (R00694, EC 2.6.1.1, 2.6.1.5, 2.6.1.57, 2.6.1.9). Catalysed by histidinol-phosphate aminotransferase: TPHA0F01260 (TPHA_0F01260); aromatic amino acid aminotransferase I / 2-aminoadipate transaminase: TPHA0D03370 (TPHA_0D03370); aromatic amino acid aminotransferase II: TPHA0O01520 (TPHA_0O01520); aspartate aminotransferase, cytoplasmic: TPHA0G02780 (TPHA_0G02780); aspartate aminotransferase, mitochondrial: TPHA0G03160 (TPHA_0G03160).
Phenylpyruvate => Phenylacetaldehyde. Phenylpyruvate <=> Phenylacetaldehyde + CO2 (R01377, EC 4.1.1.-). Catalysed by phenylpyruvate decarboxylase: TPHA0E01600 (TPHA_0E01600), TPHA0J02680 (TPHA_0J02680).
L-Phenylalanine <=> Phenylpyruvate. L-Phenylalanine + Pyruvate <=> Phenylpyruvate + L-Alanine (R00692, EC 2.6.1.58). Catalysed by aromatic amino acid aminotransferase II: TPHA0O01520.
